# Insect hormone biosynthesis - Mustela putorius furo (domestic ferret)
KEGG pathway mpuf00981
Organism: Mustela putorius furo (domestic ferret) (Eukaryotes > Animals > Mammals > Carnivora)
The steps and any description are KEGG's general ones. This genome's genes are matched to them by orthology.
Class: Metabolism > Metabolism of terpenoids and polyketides

## Reactions
2-trans,6-trans-Farnesal => Farnesoic acid. 2-trans,6-trans-Farnesal + NAD+ + H2O <=> Farnesoic acid + NADH + H+ (R08146, EC 1.2.1.3). Catalysed by aldehyde dehydrogenase (NAD+): ALDH2 (101671508), ALDH16A1 (101673343), ALDH3A2 (101678861), ALDH1B1 (101682658).
